Organism: Cajanus Cajan
Source: PigeonpeaCyc enzyme list, placed on PMN pathways by enzyme name (computationally predicted pathway/genome database)

Reaction steps:
1. isoliquiritigenin => (2S)-liquiritigenin (EC 5.5.1.6)
   enzyme: Chalcone isomerase, encoded by CAJAN_23638.1, CAJAN_09652.1, CAJAN_09655.1, CAJAN_09656.1, CAJAN_09657.1, CAJAN_42125.1, CAJAN_42126.1, CAJAN_40326.1, CAJAN_13724.1, CAJAN_48225.1, CAJAN_29159.1, CAJAN_29160.1, CAJAN_29161.1, CAJAN_29162.1
2. (2S)-liquiritigenin + 2 NADPH + dioxygen => 2-hydroxyisoflavanone + 2 NADP+ + H2O (EC 1.14.13.-)
   enzyme: liquiritigenin,NADPH:oxygen oxidoreductase, encoded by CAJAN_42529.1, CAJAN_47755.1
3. 2-hydroxyisoflavanone => daidzein + H2O (EC 4.2.1.105)
   enzyme: 2-hydroxyisoflavanone dehydratase, encoded by CAJAN_19985.1, CAJAN_26323.1, CAJAN_09594.1, CAJAN_13281.1, CAJAN_13282.1, CAJAN_13283.1, CAJAN_13284.1, CAJAN_13287.1, CAJAN_36288.1, CAJAN_48191.1, CAJAN_07541.1, CAJAN_07543.1, CAJAN_07545.1
4. daidzein + S-adenosyl-L-methionine => H+ + isoformononetin + S-adenosyl-L-homocysteine (EC 2.1.1.150)
   enzyme: Isoflavone 7-O-methyltransferase, encoded by CAJAN_18814.1, CAJAN_18815.1, CAJAN_18816.1, CAJAN_18818.1, CAJAN_07081.1, CAJAN_07083.1, CAJAN_31987.1
5. isoliquiritigenin + S-adenosyl-L-methionine => 2'-O-methylisoliquiritigenin + S-adenosyl-L-homocysteine (EC 2.1.1.154)
   enzyme: isoliquiritigenin-2'-O-methyltransferase, encoded by CAJAN_45647.1, CAJAN_45648.1, CAJAN_44256.1, CAJAN_44257.1, CAJAN_18772.1, CAJAN_36536.1, CAJAN_46945.1, CAJAN_11775.1, CAJAN_48464.1, CAJAN_42143.1, CAJAN_36885.1, CAJAN_36887.1, CAJAN_14702.1, CAJAN_27173.1, CAJAN_07232.1, CAJAN_37877.1, CAJAN_37878.1, CAJAN_44435.1, CAJAN_48399.1, CAJAN_47422.1, CAJAN_45044.1

Genes (57): CAJAN_23638.1, CAJAN_09652.1, CAJAN_09655.1, CAJAN_09656.1, CAJAN_09657.1, CAJAN_42125.1, CAJAN_42126.1, CAJAN_40326.1, CAJAN_13724.1, CAJAN_48225.1, CAJAN_29159.1, CAJAN_29160.1, CAJAN_29161.1, CAJAN_29162.1, CAJAN_42529.1, CAJAN_47755.1, CAJAN_19985.1, CAJAN_26323.1, CAJAN_09594.1, CAJAN_13281.1, CAJAN_13282.1, CAJAN_13283.1, CAJAN_13284.1, CAJAN_13287.1, CAJAN_36288.1, CAJAN_48191.1, CAJAN_07541.1, CAJAN_07543.1, CAJAN_07545.1, CAJAN_18814.1, CAJAN_18815.1, CAJAN_18816.1, CAJAN_18818.1, CAJAN_07081.1, CAJAN_07083.1, CAJAN_31987.1, CAJAN_45647.1, CAJAN_45648.1, CAJAN_44256.1, CAJAN_44257.1, CAJAN_18772.1, CAJAN_36536.1, CAJAN_46945.1, CAJAN_11775.1, CAJAN_48464.1, CAJAN_42143.1, CAJAN_36885.1, CAJAN_36887.1, CAJAN_14702.1, CAJAN_27173.1, CAJAN_07232.1, CAJAN_37877.1, CAJAN_37878.1, CAJAN_44435.1, CAJAN_48399.1, CAJAN_47422.1, CAJAN_45044.1

Pathway name: isoflavonoid biosynthesis I

Identifier: PWY-2002
Pathway class: Isoflavonoid Phytoalexin Biosynthesis; Isoflavonoid Biosynthesis
Linked pathways: (2S)-liquiritigenin -> 6,7,4'-trihydroxyisoflavone biosynthesis; 2-hydroxyisoflavanone -> formononetin biosynthesis; daidzein -> daidzein conjugates interconversion; isoliquiritigenin -> flavonoid biosynthesis
Expected taxonomic range: Fabaceae
Evidence in the reference record: computational

Summary (from the reference record of this pathway):
Isoflavonoids comprise a large group of secondary metabolites involved in plant-pathogen and plant-animal chemical warfare. These compounds are also involved in establishing the symbiotic relationship between legumes and rhizobial bacteria. Isoflavonoids are restrictive distributed in the plant kingdom, being mostly biosynthesized in plants of the subfamily Papilionoideae of the Leguminosae. Much of the interest in these secondary metabolites is based upon the finding that isoflavones and related compounds can act as estrogens in humans. Consequently, those compounds have now been termed phytoestrogens. In view of their perceived chemopreventive activities against hormone-dependent cancers, cardiovascular disease, and postmenopausal ailments, isoflavonoids are considered as major targets for metabolic engineering.
